Solute transport > carrier-mediated transport > APC superfamily > AAAP family > solute transporter (AAAP)
Arabidopsis thaliana, MapMan bin assignment (PLAZA 5.0)

Identifier: 24.2.3.4.7
Parent bin: Solute transport > carrier-mediated transport > APC superfamily > AAAP family

Genes assigned to this bin (15):
- AT1G80510 (Transmembrane amino acid transporter family protein)
- AT2G39130 (Transmembrane amino acid transporter family protein)
- AT2G40420 (Transmembrane amino acid transporter family protein)
- AT2G41190 (Transmembrane amino acid transporter family protein)
- AT3G09330 (Transmembrane amino acid transporter family protein)
- AT3G09340 (Transmembrane amino acid transporter family protein)
- AT3G28960 (Transmembrane amino acid transporter family protein)
- AT3G30390 (Transmembrane amino acid transporter family protein)
- AT3G54830 (Transmembrane amino acid transporter family protein)
- AT3G56200 (Transmembrane amino acid transporter family protein)
- AT5G02170 (Transmembrane amino acid transporter family protein)
- AT5G02180 (Transmembrane amino acid transporter family protein)
- AT5G15240 (Transmembrane amino acid transporter family protein)
- AT5G16740 (Transmembrane amino acid transporter family protein)
- AT5G38820 (Transmembrane amino acid transporter family protein)
